L-proline biosynthesis in Paraburkholderia polaris

Class: Amino-acid biosynthesis. Proteins placed by automatic annotation (unreviewed entries).

Sub-pathway: L-glutamate 5-semialdehyde from L-glutamate
Step 1 of 2: glutamate 5-kinase (EC 2.7.2.11). Genes: proB (HHL24_31225, A0A848IKZ5)
  L-glutamate + ATP = L-glutamyl 5-phosphate + ADP [RHEA:14877]
Step 2 of 2: glutamate-5-semialdehyde dehydrogenase (EC 1.2.1.41). Genes: proA (HHL24_09720, A0A848IDR2)
  L-glutamate 5-semialdehyde + phosphate + NADP(+) = L-glutamyl 5-phosphate + NADPH + H(+) [RHEA:19541]

Sub-pathway: L-proline from L-glutamate 5-semialdehyde
Step 1 of 1: pyrroline-5-carboxylate reductase (EC 1.5.1.2). Genes: proC (HHL24_15100, A0A848IAE4)
  L-proline + NAD(+) = (S)-1-pyrroline-5-carboxylate + NADH + 2 H(+) [RHEA:14105]
  L-proline + NADP(+) = (S)-1-pyrroline-5-carboxylate + NADPH + 2 H(+) [RHEA:14109]
